Bacterial cellulose biosynthesis in Escherichia fergusonii ATCC 35469

Class: Glycan metabolism. Proteins placed by automatic annotation (unreviewed entries).

Member: cellulose synthase (UDP-forming) (EC 2.4.1.12). Genes: bcsA (EFER_1161, B7LP33), bcsA (EFER_3518, B7LT06)
  [(1->4)-beta-D-glucosyl](n) + UDP-alpha-D-glucose = [(1->4)-beta-D-glucosyl](n+1) + UDP + H(+) [RHEA:19929]
Member: diguanylate cyclase (EC 2.7.7.65). Genes: EFER_1940 (B7LTP2)
  2 GTP = 3',3'-c-di-GMP + 2 diphosphate [RHEA:24898]
Other members. Genes: bcsB (EFER_1162, B7LP34), bcsC (EFER_3515, B7LT03), bcsB (EFER_3517, B7LT05)
